EMBL GEMs Streptomyces collinus Tu 365: Amino Acid Metabolism
Organism: Streptomyces collinus Tu 365
3 reactions and 4 genes.
The model file names no subsystems; reactions are grouped by the subsystem or pathway that their identifiers have in BiGG, VMH, KEGG or MetaCyc, so a group may be only a fragment of its pathway.

1. L-alanine dehydrogenase (ALAD_L), EC 1.4.1.1
   L-Alanine + H2O + Nicotinamide adenine dinucleotide -> H+ + Nicotinamide adenine dinucleotide - reduced + Ammonium + Pyruvate  (cytosol)
   Genes: WP_043475142.1

2. Ornithine transacetylase (ORNTAC), EC 2.3.1.35
   N2-Acetyl-L-ornithine + L-Glutamate <-> N-Acetyl-L-glutamate + Ornithine  (cytosol)
   Genes: WP_020938939.1 or WP_043478928.1

3. Phenylacetate-CoA ligase (hydroxyphenylacetate) (PACCOAL2), EC 6.2.1.-
   ATP + Coenzyme A + 4-Hydroxyphenylacetate -> AMP + Diphosphate + 4 Hydroxyphenylacetyl CoA C29H42N7O18P3S  (cytosol)
   Genes: WP_020937768.1

Genes: WP_043475142.1, WP_020938939.1, WP_043478928.1, WP_020937768.1